# Vesicle trafficking > post-Golgi trafficking > vesicle tethering > HOPS/CORVET tethering complexes > component VPS11

Organism: Medicago truncatula
Source: MapMan bin assignment (PLAZA 5.0)

Genes assigned to this bin (1):
- Medtr1g019500

Identifier: 22.3.4.9.1
Parent bin: Vesicle trafficking > post-Golgi trafficking > vesicle tethering > HOPS/CORVET tethering complexes
